Gut microbiome atlas model msp_2000: Transport
Organism: unclassified Phascolarctobacterium (metagenomic species pangenome msp_2000)
136 reactions.
The model file names no subsystems; reactions are grouped by the subsystem or pathway that their identifiers have in BiGG, VMH, KEGG or MetaCyc, so a group may be only a fragment of its pathway.

- Cl- [boundary] <-> Cl- [cytosol]. t_Cl, no gene assigned.
- Sulfate [boundary] <-> Sulfate [cytosol]. t_Sulfate, no gene assigned.
- Cu2+ [boundary] <-> Cu2+ [cytosol]. t_Cu2+, no gene assigned.
- Mg [boundary] <-> Mg [cytosol]. t_Mg, no gene assigned.
- Ca2+ [boundary] <-> Ca2+ [cytosol]. t_Ca2+, no gene assigned.
- NH3 [boundary] <-> NH3 [cytosol]. t_NH3, no gene assigned.
- H2O [boundary] <-> H2O [cytosol]. t_H2O, no gene assigned.
- Biomass [boundary] <-> Biomass [cytosol]. t_Biomass, no gene assigned.
- D-Lactate [boundary] <-> D-Lactate [cytosol]. t_D-Lactate, no gene assigned.
- Formate [boundary] <-> Formate [cytosol]. t_Formate, no gene assigned.
- H2 [boundary] <-> H2 [cytosol]. t_H2, no gene assigned.
- L-Lactate [boundary] <-> L-Lactate [cytosol]. t_L-Lactate, no gene assigned.
- Phosphate [boundary] <-> Phosphate [cytosol]. t_Phosphate, no gene assigned.
- Propionate [boundary] <-> Propionate [cytosol]. t_Propionate, no gene assigned.
- O2 [boundary] <-> O2 [cytosol]. t_O2, no gene assigned.
- D-Glucose [boundary] <-> D-Glucose [cytosol]. t_D-Glucose, no gene assigned.
- CO2 [boundary] <-> CO2 [cytosol]. t_CO2, no gene assigned.
- Acetate [boundary] <-> Acetate [cytosol]. t_Acetate, no gene assigned.
- Succinate [boundary] <-> Succinate [cytosol]. t_Succinate, no gene assigned.
- H2S [boundary] <-> H2S [cytosol]. t_H2S, no gene assigned.
- Fe2+ [boundary] <-> Fe2+ [cytosol]. t_Fe2, no gene assigned.
- fe3 [boundary] <-> fe3 [cytosol]. t_fe3, no gene assigned.
- Acetaldehyde [boundary] <-> Acetaldehyde [cytosol]. t_Acetaldehyde, no gene assigned.
- Adenosine [boundary] <-> Adenosine [cytosol]. t_Adenosine, no gene assigned.
- Allantoin [boundary] <-> Allantoin [cytosol]. t_Allantoin, no gene assigned.
- AMP [boundary] <-> AMP [cytosol]. t_AMP, no gene assigned.
- BIOT [boundary] <-> BIOT [cytosol]. t_BIOT, no gene assigned.
- Choline [boundary] <-> Choline [cytosol]. t_Choline, no gene assigned.
- Cytidine [boundary] <-> Cytidine [cytosol]. t_Cytidine, no gene assigned.
- Cytosine [boundary] <-> Cytosine [cytosol]. t_Cytosine, no gene assigned.
- D-Alanine [boundary] <-> D-Alanine [cytosol]. t_DAlanine, no gene assigned.
- Deoxyadenosine [boundary] <-> Deoxyadenosine [cytosol]. t_Deoxyadenosine, no gene assigned.
- Deoxycytidine [boundary] <-> Deoxycytidine [cytosol]. t_Deoxycytidine, no gene assigned.
- Deoxyguanosine [boundary] <-> Deoxyguanosine [cytosol]. t_Deoxyguanosine, no gene assigned.
- Deoxyinosine [boundary] <-> Deoxyinosine [cytosol]. t_Deoxyinosine, no gene assigned.
- Deoxyuridine [boundary] <-> Deoxyuridine [cytosol]. t_Deoxyuridine, no gene assigned.
- D-Ribose [boundary] <-> D-Ribose [cytosol]. t_DRibose, no gene assigned.
- Glycerol [boundary] <-> Glycerol [cytosol]. t_Glycerol, no gene assigned.
- GSH [boundary] <-> GSH [cytosol]. t_GSH, no gene assigned.
- Guanine [boundary] <-> Guanine [cytosol]. t_Guanine, no gene assigned.
- H2S2O3 [boundary] <-> H2S2O3 [cytosol]. t_H2S2O3, no gene assigned.
- Heme [boundary] <-> Heme [cytosol]. t_Heme, no gene assigned.
- Homocysteine [boundary] <-> Homocysteine [cytosol]. t_Homocysteine, no gene assigned.
- HYXN [boundary] <-> HYXN [cytosol]. t_HYXN, no gene assigned.
- Inosine [boundary] <-> Inosine [cytosol]. t_Inosine, no gene assigned.
- L-Alanine [boundary] <-> L-Alanine [cytosol]. t_LAlanine, no gene assigned.
- L-Arginine [boundary] <-> L-Arginine [cytosol]. t_LArginine, no gene assigned.
- L-Asparagine [boundary] <-> L-Asparagine [cytosol]. t_LAsparagine, no gene assigned.
- L-Aspartate [boundary] <-> L-Aspartate [cytosol]. t_LAspartate, no gene assigned.
- L-Cysteine [boundary] <-> L-Cysteine [cytosol]. t_LCysteine, no gene assigned.
- L-Glutamate [boundary] <-> L-Glutamate [cytosol]. t_LGlutamate, no gene assigned.
- L-Glutamine [boundary] <-> L-Glutamine [cytosol]. t_LGlutamine, no gene assigned.
- L-Histidine [boundary] <-> L-Histidine [cytosol]. t_LHistidine, no gene assigned.
- L-Inositol [boundary] <-> L-Inositol [cytosol]. t_LInositol, no gene assigned.
- L-Isoleucine [boundary] <-> L-Isoleucine [cytosol]. t_LIsoleucine, no gene assigned.
- L-Leucine [boundary] <-> L-Leucine [cytosol]. t_LLeucine, no gene assigned.
- L-Lysine [boundary] <-> L-Lysine [cytosol]. t_LLysine, no gene assigned.
- L-Methionine [boundary] <-> L-Methionine [cytosol]. t_LMethionine, no gene assigned.
- L-Phenylalanine [boundary] <-> L-Phenylalanine [cytosol]. t_LPhenylalanine, no gene assigned.
- L-Threonine [boundary] <-> L-Threonine [cytosol]. t_LThreonine, no gene assigned.
- L-Tryptophan [boundary] <-> L-Tryptophan [cytosol]. t_LTryptophan, no gene assigned.
- L-Tyrosine [boundary] <-> L-Tyrosine [cytosol]. t_LTyrosine, no gene assigned.
- L-Valine [boundary] <-> L-Valine [cytosol]. t_LValine, no gene assigned.
- Maltose [boundary] <-> Maltose [cytosol]. t_Maltose, no gene assigned.
- Niacin [boundary] <-> Niacin [cytosol]. t_Niacin, no gene assigned.
- Ornithine [boundary] <-> Ornithine [cytosol]. t_Ornithine, no gene assigned.
- PPi [boundary] <-> PPi [cytosol]. t_PPi, no gene assigned.
- Pyridoxol [boundary] <-> Pyridoxol [cytosol]. t_Pyridoxol, no gene assigned.
- XAN [boundary] <-> XAN [cytosol]. t_XAN, no gene assigned.
- 5'-Deoxyadenosine [boundary] <-> 5'-Deoxyadenosine [cytosol]. t_5Deoxyadenosine, no gene assigned.
- Acetoacetate [boundary] <-> Acetoacetate [cytosol]. t_Acetoacetate, no gene assigned.
- Calomide [boundary] <-> Calomide [cytosol]. t_Calomide, no gene assigned.
- Cbl [boundary] <-> Cbl [cytosol]. t_Cbl, no gene assigned.
- Cys-Gly [boundary] <-> Cys-Gly [cytosol]. t_CysGly, no gene assigned.
- Glycine [boundary] <-> Glycine [cytosol]. t_Glycine, no gene assigned.
- L-Proline [boundary] <-> L-Proline [cytosol]. t_LProline, no gene assigned.
- Methanol [boundary] <-> Methanol [cytosol]. t_Methanol, no gene assigned.
- N-Acetyl-D-glucosamine [boundary] <-> N-Acetyl-D-glucosamine [cytosol]. t_NAcetylDglucosamine, no gene assigned.
- PM [boundary] <-> PM [cytosol]. t_PM, no gene assigned.
- Putrescine [boundary] <-> Putrescine [cytosol]. t_Putrescine, no gene assigned.
- Pyridoxal [boundary] <-> Pyridoxal [cytosol]. t_Pyridoxal, no gene assigned.
- Riboflavin [boundary] <-> Riboflavin [cytosol]. t_Riboflavin, no gene assigned.
- Sorbitol [boundary] <-> Sorbitol [cytosol]. t_Sorbitol, no gene assigned.
- Spermidine [boundary] <-> Spermidine [cytosol]. t_Spermidine, no gene assigned.
- Thiamin [boundary] <-> Thiamin [cytosol]. t_Thiamin, no gene assigned.
- Uracil [boundary] <-> Uracil [cytosol]. t_Uracil, no gene assigned.
- Uridine [boundary] <-> Uridine [cytosol]. t_Uridine, no gene assigned.
- Mn2+ [boundary] <-> Mn2+ [cytosol]. t_Mn2+, no gene assigned.
- Fumarate [boundary] <-> Fumarate [cytosol]. t_Fumarate, no gene assigned.
- Oxidized glutathione [boundary] <-> Oxidized glutathione [cytosol]. t_Oxidized glutathione, no gene assigned.
- Adenine [boundary] <-> Adenine [cytosol]. t_Adenine, no gene assigned.
- Nicotinamide [boundary] <-> Nicotinamide [cytosol]. t_Nicotinamide, no gene assigned.
- Co2+ [boundary] <-> Co2+ [cytosol]. t_Co2+, no gene assigned.
- D-Glutamate [boundary] <-> D-Glutamate [cytosol]. t_D-Glutamate, no gene assigned.
- Chorismate [boundary] <-> Chorismate [cytosol]. t_Chorismate, no gene assigned.
- Folate [boundary] <-> Folate [cytosol]. t_Folate, no gene assigned.
- N-Acetyl-D-mannosamine [boundary] <-> N-Acetyl-D-mannosamine [cytosol]. t_N-Acetyl-D-mannosamine, no gene assigned.
- Siroheme [boundary] <-> Siroheme [cytosol]. t_Siroheme, no gene assigned.
- Menaquinone 7 [boundary] <-> Menaquinone 7 [cytosol]. t_Menaquinone 7, no gene assigned.
- NADH [cytosol] + 5 H+ [cytosol] + Menaquinone 7 [cytosol] -> NAD [cytosol] + mql7 [cytosol] + 4 H+ [extracellularC]. NADH dehydrogenase (menaquinone-7 & 4 protons) (EC 1.6.5.3), no gene assigned.
- NADH [cytosol] + 3 H+ [cytosol] + Menaquinone 7 [cytosol] -> NAD [cytosol] + mql7 [cytosol] + 2 H+ [extracellularC]. NADH dehydrogenase (Menaquinone 7 & 2 protons), no gene assigned.
- 2-Demethylmenaquinone 8 [boundary] <-> 2-Demethylmenaquinone 8 [cytosol]. t_2-Demethylmenaquinone 8, no gene assigned.
- NADH [cytosol] + 2-Demethylmenaquinone 8 [cytosol] + H+ [extracellularC] -> NAD [cytosol] + 2-Demethylmenaquinol 8 [cytosol]. NADH dehydrogenase (demethylmenaquinone-8 & 3 protons) (periplasm) (EC 1.6.5.3), no gene assigned.
- NADH [cytosol] + 3.8 H+ [cytosol] + 2-Demethylmenaquinone 8 [cytosol] -> NAD [cytosol] + 2-Demethylmenaquinol 8 [cytosol] + 2.8 H+ [extracellularC]. NADH dehydrogenase (demethylmenaquinone-8 & 2.8 protons) (EC 1.6.5.3), no gene assigned.
- Menaquinone 8 [boundary] <-> Menaquinone 8 [cytosol]. t_Menaquinone 8, no gene assigned.
- NADH [cytosol] + 4 H+ [cytosol] + Menaquinone 8 [cytosol] -> NAD [cytosol] + Menaquinol 8 [cytosol] + 3 H+ [extracellularC]. NADH dehydrogenase (menaquinone-8 & 3 protons) (periplasm) (EC 1.6.5.3), no gene assigned.
- NADH [cytosol] + 3 H+ [cytosol] + Menaquinone 8 [cytosol] -> NAD [cytosol] + Menaquinol 8 [cytosol] + 2 H+ [extracellularC]. NADH dehydrogenase (menaquinone-8 & 2 protons) (EC 1.6.5.3), no gene assigned.
- Ubiquinone-8 [boundary] <-> Ubiquinone-8 [cytosol]. t_Ubiquinone-8, no gene assigned.
- 2-Oxobutyrate [boundary] <-> 2-Oxobutyrate [cytosol]. t_2-Oxobutyrate, no gene assigned.
- 3MOP [boundary] <-> 3MOP [cytosol]. t_3MOP, no gene assigned.
- ABEE [boundary] <-> ABEE [cytosol]. t_ABEE, no gene assigned.
- Neu5Ac [boundary] <-> Neu5Ac [cytosol]. t_Neu5Ac, no gene assigned.
- Glycerol-3-phosphate [boundary] <-> Glycerol-3-phosphate [cytosol]. t_Glycerol-3-phosphate, no gene assigned.
- H+ [boundary] <-> H+ [cytosol]. t_H+, no gene assigned.
- indol [boundary] <-> indol [cytosol]. t_indol, no gene assigned.
- Nicotinamide ribonucleotide [boundary] <-> Nicotinamide ribonucleotide [cytosol]. t_Nicotinamide ribonucleotide, no gene assigned.
- PAN [boundary] <-> PAN [cytosol]. t_PAN, no gene assigned.
- Pyridoxal phosphate [boundary] <-> Pyridoxal phosphate [cytosol]. t_Pyridoxal phosphate, no gene assigned.
- Zn2+ [boundary] <-> Zn2+ [cytosol]. t_Zn2+, no gene assigned.
- meso-2,6-Diaminopimelate [boundary] <-> meso-2,6-Diaminopimelate [cytosol]. t_meso-2,6-Diaminopimelate, no gene assigned.
- L-Serine [boundary] <-> L-Serine [cytosol]. t_L-Serine, no gene assigned.
- D-Fructose [boundary] <-> D-Fructose [cytosol]. t_D-Fructose, no gene assigned.
- Oxalate [boundary] <-> Oxalate [cytosol]. t_Oxalate, no gene assigned.
- L-Fucose [boundary] <-> L-Fucose [cytosol]. t_L-Fucose, no gene assigned.
- Starch [boundary] <-> Starch [cytosol]. t_Starch, no gene assigned.
- octanoate [boundary] <-> octanoate [cytosol]. t_octanoate, no gene assigned.
- Amylose [boundary] <-> Amylose [cytosol]. t_Amylose, no gene assigned.
- Isovaleric acid [boundary] <-> Isovaleric acid [cytosol]. t_Isovaleric_acid, no gene assigned.
- H2O2 [boundary] <-> H2O2 [cytosol]. t_H2O2, no gene assigned.
- NADH [cytosol] + 4 H+ [cytosol] + Ubiquinone-8 [cytosol] -> NAD [cytosol] + Ubiquinol-8 [cytosol] + 3 H+ [extracellularC]. NADH dehydrogenase (ubiquinone-8 & 3 protons) (periplasm) (EC 1.6.5.3), no gene assigned.
- QH2 [cytosol] -> Q [cytosol] + 2 H+ [extracellularC]. NADH:ubiquinone oxidoreductase (EC 1.6.5.3, 1.6.99.3), no gene assigned.
- NADH [cytosol] + 5 H+ [cytosol] + Ubiquinone-8 [cytosol] -> NAD [cytosol] + Ubiquinol-8 [cytosol] + 4 H+ [extracellularC]. NADH dehydrogenase (ubiquinone-8 & 4 protons) (EC 1.6.5.3), no gene assigned.
- NADH [cytosol] + 5 H+ [cytosol] + methylmenaquinone 7 [cytosol] -> NAD [cytosol] + methymenaquinol 7 [cytosol] + 4 H+ [extracellularC]. NADH dehydrogenase (methylmenaquinone-7 & 4 protons) (EC 1.6.5.3), no gene assigned.
- NADH [cytosol] + 4.5 H+ [cytosol] + Ubiquinone-8 [cytosol] -> NAD [cytosol] + Ubiquinol-8 [cytosol] + 3.5 H+ [extracellularC]. NADH dehydrogenase (ubiquinone-8 & 3.5 protons) (EC 1.6.5.3), no gene assigned.
- Sulfite [boundary] <-> Sulfite [cytosol]. t_Sulfite, no gene assigned.
- N2 [boundary] <-> N2 [cytosol]. t_Nitrogen, no gene assigned.